A KEGG organism pathway
Organism: Virgibacillus dokdonensis (Prokaryotes > Bacteria > Bacilli > Virgibacillus)
The steps and any description are KEGG's general ones. This genome's genes are matched to them by orthology.

## Reaction sequence 1 (genes listed for only part of it)
1. Phenylacetic acid => Phenylacetyl-CoA. ATP + Phenylacetic acid + CoA <=> AMP + Diphosphate + Phenylacetyl-CoA (R02539, EC 6.2.1.30). Catalysed by phenylacetate-CoA ligase: A21D_00390.
2. Phenylacetyl-CoA => 2-(1,2-Epoxy-1,2-dihydrophenyl)acetyl-CoA. Phenylacetyl-CoA + Oxygen + NADPH + H+ <=> 2-(1,2-Epoxy-1,2-dihydrophenyl)acetyl-CoA + H2O + NADP+ (R09838, EC 1.14.13.149). Catalysed by ring-1,2-phenylacetyl-CoA epoxidase subunit PaaA: paaA (A21D_00389); ring-1,2-phenylacetyl-CoA epoxidase subunit PaaB: paaB (A21D_00388); ring-1,2-phenylacetyl-CoA epoxidase subunit PaaC: paaC (A21D_00387); ring-1,2-phenylacetyl-CoA epoxidase subunit PaaD: paaD (A21D_00386).
3. 2-(1,2-Epoxy-1,2-dihydrophenyl)acetyl-CoA <=> 2-Oxepin-2(3H)-ylideneacetyl-CoA (R09837, EC 5.3.3.18). Catalysed by 2-(1,2-epoxy-1,2-dihydrophenyl)acetyl-CoA isomerase: paaG (A21D_00383), paaF (A21D_02656).
4. 2-Oxepin-2(3H)-ylideneacetyl-CoA => 3-Oxo-5,6-dehydrosuberyl-CoA semialdehyde. Reaction R09836. No gene is listed for this step.
5. 3-Oxo-5,6-dehydrosuberyl-CoA semialdehyde => 3-Oxo-5,6-dehydrosuberyl-CoA. Reaction R09820. No gene is listed for this step.
6. 3-Oxo-5,6-dehydrosuberyl-CoA => 5-Carboxy-2-pentenoyl-CoA. 3-Oxo-5,6-dehydrosuberyl-CoA + CoA <=> 5-Carboxy-2-pentenoyl-CoA + Acetyl-CoA (R09839, EC 2.3.1.223). Catalysed by 2-(1,2-epoxy-1,2-dihydrophenyl)acetyl-CoA isomerase: paaG, paaF.
7. 5-Carboxy-2-pentenoyl-CoA => (3S)-3-Hydroxyadipyl-CoA. 5-Carboxy-2-pentenoyl-CoA + H2O <=> (3S)-3-Hydroxyadipyl-CoA (R06942, EC 4.2.1.17). Catalysed by enoyl-CoA hydratase: echA8_2 (A21D_00384).
8. (3S)-3-Hydroxyadipyl-CoA => 3-Oxoadipyl-CoA. (3S)-3-Hydroxyadipyl-CoA + NAD+ <=> 3-Oxoadipyl-CoA + NADH + H+ (R06941, EC 1.1.1.157). Catalysed by 3-hydroxybutyryl-CoA dehydrogenase: mmgB_1 (A21D_00381), mmgB_2 (A21D_00967).
9. 3-Oxoadipyl-CoA => Succinyl-CoA. Reaction R00829. No gene is listed for this step.

## Further reactions
Phenylpyruvate <=> L-Phenylalanine. L-Phenylalanine + 2-Oxoglutarate <=> Phenylpyruvate + L-Glutamate (R00694, EC 2.6.1.1, 2.6.1.9). Catalysed by aspartate aminotransferase: A21D_03402; histidinol-phosphate aminotransferase: hisC_1 (A21D_00627), hisC_2 (A21D_03378).
D-Phenylalanine <=> Phenylpyruvate. D-Phenylalanine + 2-Oxoglutarate <=> Phenylpyruvate + D-Glutamate (R01582, EC 2.6.1.21). Catalysed by D-alanine transaminase: dat (A21D_02610).
L-Phenylalanine <=> Phenylpyruvate. L-Phenylalanine + H2O + NAD+ <=> Phenylpyruvate + Ammonia + NADH + H+ (R00688, EC 1.4.1.20). Catalysed by phenylalanine dehydrogenase: pdh (A21D_01988).
2-Phenylacetamide => Phenylacetic acid. 2-Phenylacetamide + H2O <=> Phenylacetic acid + Ammonia (R02540, EC 3.5.1.4). Catalysed by amidase: nylA (A21D_02210), fmdA_1 (A21D_02452).

Name of this pathway: Phenylalanine metabolism - Virgibacillus dokdonensis
KEGG pathway vpn00360
Class: Metabolism > Amino acid metabolism
